Organism: Oryza sativa Kitaake
Source: MapMan bin assignment (PLAZA 5.0)

Genes assigned to this bin (3):
- OsKitaake06g192100
- OsKitaake02g092900
- OsKitaake02g092800

MapMan bin: Protein biosynthesis > translation elongation > eEF1 aminoacyl-tRNA binding factor activity > eEF1B eEF1A-GDP-recycling complex > component eEF1B-gamma
Identifier: 17.5.1.2.2
Parent bin: Protein biosynthesis > translation elongation > eEF1 aminoacyl-tRNA binding factor activity > eEF1B eEF1A-GDP-recycling complex
